Organism: Medicago truncatula
Source: MtruncatulaCyc table of 20230103 (computationally predicted pathway/genome database)

Steps:
1. acetyl-CoA + L-glutamate => N-acetyl-L-glutamate + coenzyme A + H+ (EC 2.3.1.1)
   enzyme: N-acetylglutamate synthase, encoded by MtrunA17_Chr1g0182411, MtrunA17_Chr5g0401041, MtrunA17_Chr5g0401051
2. N-acetyl-L-glutamate + ATP => N-acetylglutamyl-phosphate + ADP (EC 2.7.2.8)
   enzyme: acetylglutamate kinase, encoded by MtrunA17_Chr3g0138721
3. H+ + N-acetylglutamyl-phosphate + NADPH => N-acetyl-L-glutamate 5-semialdehyde + NADP+ + phosphate (EC 1.2.1.38)
   enzyme: N-acetylglutamylphosphate reductase, encoded by MtrunA17_Chr1g0149371
4. L-glutamate + N-acetyl-L-glutamate 5-semialdehyde <=> N-acetyl-L-ornithine + 2-oxoglutarate (EC 2.6.1.11)
   enzyme: N-acetylornithine aminotransferase, encoded by MtrunA17_Chr7g0233361, MtrunA17_Chr8g0336171, MtrunA17_Chr8g0336231
5. N-acetyl-L-ornithine + H2O => L-ornithine + acetate (EC 3.5.1.16)
   enzyme: acetylornithine deacetylase, encoded by MtrunA17_Chr5g0400581

Genes (9): MtrunA17_Chr1g0182411, MtrunA17_Chr5g0401041, MtrunA17_Chr5g0401051, MtrunA17_Chr3g0138721, MtrunA17_Chr1g0149371, MtrunA17_Chr7g0233361, MtrunA17_Chr8g0336171, MtrunA17_Chr8g0336231, MtrunA17_Chr5g0400581

Pathway name: L-ornithine biosynthesis I

Identifier: GLUTORN-PWY
Pathway class: L-Ornithine Biosynthesis
Part of: L-arginine biosynthesis I (via L-ornithine)
Evidence in the reference record: experimental

Summary (from the reference record of this pathway):
The non-protein amino acid ornithine is an important precursor involved in the biosynthesis of several compounds including arginine and proline, and polyamines. In plants ornithine is believed to be synthesized from glutamate via acetylated intermediates [PMID 16122935]. Two alternative routes have been proposed, the liner pathway (depicted here), and the cyclic pathway (arginine biosynthesis II (acetyl cycle)). In the linear pathway, acetylornithine deacetylase (NAOD) is required for releasing ornithine from acetylornithine in the last step. NAOD activity has not been reported in plants however putative acetylornithine deacetlyase coding genes exist in plants [PMID 16122935].
